A KEGG organism pathway
Organism: Syngnathus scovelli (Gulf pipefish) (Eukaryotes > Animals > Fishes > other Teleostei)
The steps and any description are KEGG's general ones. This genome's genes are matched to them by orthology.

Reaction sequence 1
1. Palmitoyl-CoA => 3-Dehydrosphinganine. Palmitoyl-CoA + L-Serine <=> 3-Dehydrosphinganine + CoA + CO2 (R01281, EC 2.3.1.50). Catalysed by serine palmitoyltransferase: sptlc3 (125978268), sptlc1 (125979819), sptlc2b (125990245).
2. 3-Dehydrosphinganine => Sphinganine. Sphinganine + NADP+ <=> 3-Dehydrosphinganine + NADPH + H+ (R02978, EC 1.1.1.102). Catalysed by 3-dehydrosphinganine reductase: kdsr (125984497).
3. Sphinganine => Dihydroceramide. Acyl-CoA + Sphinganine <=> CoA + Dihydroceramide (R06517, EC 2.3.1.291, 2.3.1.297, 2.3.1.298, 2.3.1.299). Catalysed by sphingoid base N-stearoyltransferase: cers1 (125974215); sphingoid base N-palmitoyltransferase: cers6 (125973569), cers5 (125977894), 125987712; very-long-chain ceramide synthase: cers4a (125973441), 125975754, 125986984; very-long-chain ceramide synthase / ultra-long-chain ceramide synthase: cers3b (125971080).
4. Dihydroceramide => N-Acylsphingosine. Dihydroceramide + 2 Ferrocytochrome b5 + Oxygen + 2 H+ <=> N-Acylsphingosine + 2 Ferricytochrome b5 + 2 H2O (R06519, EC 1.14.19.17). Catalysed by sphingolipid 4-desaturase/C4-monooxygenase: degs1 (125978585), degs2 (125980403).
5. N-Acylsphingosine => Sphingosine. N-Acylsphingosine + H2O <=> Fatty acid + Sphingosine (R01494, EC 3.5.1.23). Catalysed by alkaline ceramidase: acer2 (125968472), acer1 (125968970); acid ceramidase: asah1b (125969327); neutral ceramidase: asah2 (125991098).

Reaction sequence 2
1. N-Acylsphingosine => Glucosylceramide. UDP-glucose + N-Acylsphingosine <=> UDP + Glucosylceramide (R01497, EC 2.4.1.80). Catalysed by ceramide glucosyltransferase: ugcg (125979496).
2. Glucosylceramide => Lactosylceramide. Glucosylceramide + UDP-alpha-D-galactose <=> Lactosylceramide + UDP (R03354, EC 2.4.1.274). Catalysed by beta-1,4-galactosyltransferase 5: b4galt5 (125987783).

Reaction sequence 3
1. Sphingosine => Sphingosine 1-phosphate. Sphingosine + ATP <=> Sphingosine 1-phosphate + ADP (R01926, EC 2.7.1.91). Catalysed by sphingosine kinase: 125969070, sphk2 (125975488), 125983526.
2. Sphingosine 1-phosphate => Ethanolamine phosphate. Sphingosine 1-phosphate <=> Ethanolamine phosphate + Hexadecenal (R06516, EC 4.1.2.27). Catalysed by sphinganine-1-phosphate aldolase: sgpl1 (125978425).

Reaction sequence 4
1. N-Acylsphingosine => Galactosylceramide. UDP-alpha-D-galactose + N-Acylsphingosine <=> UDP + Galactosylceramide (R01500, EC 2.4.1.47). Catalysed by ceramide galactosyltransferase: ugt8 (125968884).
2. Galactosylceramide => Sulfatide. 3'-Phosphoadenylyl sulfate + Galactosylceramide <=> Adenosine 3',5'-bisphosphate + Sulfatide (R04017, EC 2.8.2.11). Catalysed by galactosylceramide sulfotransferase: gal3st1b (125980021), gal3st1a (125994251).
3. New starting compound: 1-Alkyl-2-acylglycerol => Galactosyl-1-alkyl-2-acylglycerol. 1-Alkyl-2-acylglycerol + UDP-alpha-D-galactose <=> Galactosyl-1-alkyl-2-acylglycerol + UDP (R10804, EC 2.4.1.47). Catalysed by ceramide galactosyltransferase: ugt8.
4. Galactosyl-1-alkyl-2-acylglycerol => Seminolipid. 3'-Phosphoadenylyl sulfate + Galactosyl-1-alkyl-2-acylglycerol <=> Adenosine 3',5'-bisphosphate + Seminolipid (R10805, EC 2.8.2.11). Catalysed by galactosylceramide sulfotransferase: gal3st1b, gal3st1a.

Further reactions
- Dihydroceramide => Sphinganine. Dihydroceramide + H2O <=> Fatty acid + Sphinganine (R06518, EC 3.5.1.23). Catalysed by dihydroceramidase: acer3 (125981988); acid ceramidase: asah1b; neutral ceramidase: asah2.
- Sphinganine => Sphinganine 1-phosphate. ATP + Sphinganine <=> ADP + Sphinganine 1-phosphate (R02976, EC 2.7.1.91). Catalysed by sphingosine kinase: 125969070, sphk2, 125983526.
- Sphinganine 1-phosphate => Ethanolamine phosphate. Sphinganine 1-phosphate <=> Ethanolamine phosphate + Hexadecanal (R02464, EC 4.1.2.27). Catalysed by sphinganine-1-phosphate aldolase: sgpl1.
- Sphinganine 1-phosphate => Sphinganine. Sphinganine 1-phosphate + H2O <=> Sphinganine + Orthophosphate (R06520, EC 3.1.3.4). Catalysed by phospholipid phosphatase: plpp2b (125968415), 125968783, plpp3 (125972137), plpp1a (125979582), 125981080, ppap2d (125983888), 125985426, 125993738; sphingosine-1-phosphate phosphatase 1: sgpp1a (125990696); sphingosine-1-phosphate phosphotase 2: sgpp2 (125971774).
- Phytoceramide => Phytosphingosine. Phytoceramide + H2O <=> Fatty acid + Phytosphingosine (R06528, EC 3.5.1.23). Catalysed by acid ceramidase: asah1b; neutral ceramidase: asah2.
- N-Acylsphingosine => Ceramide 1-phosphate. ATP + N-Acylsphingosine <=> ADP + Ceramide 1-phosphate (R01495, EC 2.7.1.138). Catalysed by ceramide kinase: 125970281, zgc:158263 (125989185), cerk (125992378).
- Ceramide 1-phosphate => N-Acylsphingosine. Ceramide 1-phosphate + H2O <=> N-Acylsphingosine + Orthophosphate (R06522, EC 3.1.3.4). Catalysed by phospholipid phosphatase: plpp2b, 125968783, plpp3, plpp1a, 125981080, ppap2d, 125985426, 125993738; sphingosine-1-phosphate phosphatase 1: sgpp1a; sphingosine-1-phosphate phosphotase 2: sgpp2.
- Galactosylceramide => N-Acylsphingosine. Galactosylceramide + H2O <=> D-Galactose + N-Acylsphingosine (R03617, EC 3.2.1.46). Catalysed by galactosylceramidase: galcb (125983232).
- Sphingomyelin => N-Acylsphingosine. Sphingomyelin + H2O <=> N-Acylsphingosine + Choline phosphate (R02541, EC 3.1.4.12). Catalysed by sphingomyelin phosphodiesterase: smpd1 (125982666); sphingomyelin phosphodiesterase 2: smpd2b (125977634); sphingomyelin phosphodiesterase 3: smpd3 (125970208), smpd5 (125974951); sphingomyelin phosphodiesterase 4: smpd4 (125977308); ectonucleotide pyrophosphatase/phosphodiesterase family member 7: zgc:153896 (125975151), 125983611, 125991625, 125991626.
- N-Acylsphingosine <=> Sphingomyelin. N-Acylsphingosine + Phosphatidylcholine <=> Sphingomyelin + 1,2-Diacyl-sn-glycerol (R08969, EC 2.7.8.27). Catalysed by sphingomyelin synthase / ceramide phosphoethanolamine synthase / phosphatidylethanolamine phospholipase C: sgms2a (125968425), 125975167, 125978309.
- N-Acylsphingosine => Ceramide phosphoethanolamine. Phosphatidylethanolamine + N-Acylsphingosine <=> Ceramide phosphoethanolamine + 1,2-Diacyl-sn-glycerol (R13541, EC 2.7.8.48). Catalysed by sphingomyelin synthase / ceramide phosphoethanolamine synthase / phosphatidylethanolamine phospholipase C: sgms2a, 125975167, 125978309; ceramide phosphoethanolamine synthase / phosphatidylethanolamine phospholipase C: 125978391, 125991374.
- Digalactosylceramide => Galactosylceramide. Digalactosylceramide + H2O <=> Galactosylceramide + D-Galactose (R04019, EC 3.2.1.22). Catalysed by alpha-galactosidase: gla (125987099).
- Sulfatide => Galactosylceramide. Sulfatide + H2O <=> Galactosylceramide + Sulfate (R04856, EC 3.1.6.8). Catalysed by arylsulfatase A: arsa (125971034).
- Digalactosylceramide => Digalactosylceramide sulfate. 3'-Phosphoadenylyl sulfate + Digalactosylceramide <=> Adenosine 3',5'-bisphosphate + Digalactosylceramide sulfate (R05105, EC 2.8.2.11). Catalysed by galactosylceramide sulfotransferase: gal3st1b, gal3st1a.
- Sphingosine => N-Acylsphingosine. Acyl-CoA + Sphingosine <=> CoA + N-Acylsphingosine (R01496, EC 2.3.1.291, 2.3.1.297, 2.3.1.298, 2.3.1.299). Catalysed by sphingoid base N-stearoyltransferase: cers1; sphingoid base N-palmitoyltransferase: cers6, cers5, 125987712; very-long-chain ceramide synthase: cers4a, 125975754, 125986984; very-long-chain ceramide synthase / ultra-long-chain ceramide synthase: cers3b.
- Sphingosine => Psychosine. UDP-alpha-D-galactose + Sphingosine <=> UDP + Psychosine (R01928, EC 2.4.1.47). Catalysed by ceramide galactosyltransferase: ugt8.
- Psychosine => Sphingosine. Psychosine + H2O <=> D-Galactose + Sphingosine (R13179, EC 3.2.1.46). Catalysed by galactosylceramidase: galcb.
- Glucosylceramide => N-Acylsphingosine. Glucosylceramide + H2O <=> D-Glucose + N-Acylsphingosine (R01498, EC 3.2.1.45). Catalysed by glucosylceramidase: gba1 (125975318); non-lysosomal glucosylceramidase: gba2 (125983719).
- Lactosylceramide => Glucosylceramide. Lactosylceramide + H2O <=> Glucosylceramide + D-Galactose (R03355, EC 3.2.1.23). Catalysed by beta-galactosidase: glb1 (125969280).
- Lactosylceramide => Lactosylceramide sulfate. 3'-Phosphoadenylyl sulfate + Lactosylceramide <=> Adenosine 3',5'-bisphosphate + Lactosylceramide sulfate (R12960, EC 2.8.2.11). Catalysed by galactosylceramide sulfotransferase: gal3st1b, gal3st1a.
- Lactosylceramide sulfate => Lactosylceramide. Lactosylceramide sulfate + H2O <=> Lactosylceramide + Sulfate (R12961, EC 3.1.6.8). Catalysed by arylsulfatase A: arsa.
- Lactosylceramide sulfate => Gangliotriaosylceramide-II3 sulfate. UDP-N-acetyl-D-galactosamine + Lactosylceramide sulfate <=> UDP + Gangliotriaosylceramide-II3 sulfate (R12962, EC 2.4.1.92). Catalysed by (N-Acetylneuraminyl)-galactosylglucosylceramide N-acetylgalactosaminyltransferase: b4galnt1b (125976677), b4galnt1a (125988023).
- Gangliotriaosylceramide-II3 sulfate => Lactosylceramide sulfate. Gangliotriaosylceramide-II3 sulfate + H2O <=> Lactosylceramide sulfate + N-Acetyl-D-galactosamine (R12963, EC 3.2.1.52). Catalysed by hexosaminidase: hexb (125979287).
- Sphingosine 1-phosphate => Sphingosine. Sphingosine 1-phosphate + H2O <=> Sphingosine + Orthophosphate (R06521, EC 3.1.3.4). Catalysed by phospholipid phosphatase: plpp2b, 125968783, plpp3, plpp1a, 125981080, ppap2d, 125985426, 125993738; sphingosine-1-phosphate phosphatase 1: sgpp1a; sphingosine-1-phosphate phosphotase 2: sgpp2.
- GM4 => Galactosylceramide. Galactosylceramide + N-Acetylneuraminate <=> GM4 + H2O (R04018, EC 3.2.1.18). Catalysed by sialidase-1: neu1 (125986602); sialidase-2/3/4: neu4 (125972644), 125981794.
- Globoside => alpha-D-Galactosyl-(1->4)-beta-D-galactosyl-(1->4)-beta-D-glucosyl-(1<->1)-ceramide. alpha-D-Galactosyl-(1->4)-beta-D-galactosyl-(1->4)-beta-D-glucosyl-(1<->1)-ceramide + N-Acetyl-D-galactosamine <=> Globoside + H2O (R04184, EC 3.2.1.52). Catalysed by hexosaminidase: hexb.
- alpha-D-Galactosyl-(1->4)-beta-D-galactosyl-(1->4)-beta-D-glucosyl-(1<->1)-ceramide => Lactosylceramide. alpha-D-Galactosyl-(1->4)-beta-D-galactosyl-(1->4)-beta-D-glucosyl-(1<->1)-ceramide + H2O <=> D-Galactose + Lactosylceramide (R03618, EC 3.2.1.22). Catalysed by alpha-galactosidase: gla.
- D-Galactosyl-N-acetyl-D-galactosaminyl-(N-acetylneuraminyl)-D-galactosyl-D-glucosylceramide => N-Acetyl-D-galactosaminyl-(N-acetylneuraminyl)-D-galactosyl-D-glucosylceramide. D-Galactosyl-N-acetyl-D-galactosaminyl-(N-acetylneuraminyl)-D-galactosyl-D-glucosylceramide + H2O <=> N-Acetyl-D-galactosaminyl-(N-acetylneuraminyl)-D-galactosyl-D-glucosylceramide + D-Galactose (R04633, EC 3.2.1.23). Catalysed by beta-galactosidase: glb1.
- N-Acetyl-D-galactosaminyl-(N-acetylneuraminyl)-D-galactosyl-D-glucosylceramide => GM3. N-Acetyl-D-galactosaminyl-(N-acetylneuraminyl)-D-galactosyl-D-glucosylceramide + H2O <=> GM3 + N-Acetyl-D-galactosamine (R04586, EC 3.2.1.52). Catalysed by hexosaminidase: hexb.
- GM3 => Lactosylceramide. Lactosylceramide + N-Acetylneuraminate <=> GM3 + H2O (R03491, EC 3.2.1.18). Catalysed by sialidase-1: neu1; sialidase-2/3/4: neu4, 125981794.
- GA1 => GA2. GA1 + H2O <=> GA2 + D-Galactose (R05112, EC 3.2.1.23). Catalysed by beta-galactosidase: glb1.
- GA2 => Lactosylceramide. GA2 + H2O <=> Lactosylceramide + N-Acetyl-D-galactosamine (R03492, EC 3.2.1.52). Catalysed by hexosaminidase: hexb.
- D-Glucosylsphingosine => Sphingosine. D-Glucosylsphingosine + H2O <=> D-Glucose + Sphingosine (R13178, EC 3.2.1.45). Catalysed by glucosylceramidase: gba1; non-lysosomal glucosylceramidase: gba2.

Other genes on the map
- psap (125978063): prosaposin [K12382]
- sftpba (125980123): prosaposin [K12382]
- gm2a (125980213): ganglioside GM2 activator [K12383]
- sftpbb (125993537): surfactant protein Bb isoform X1 [K12382]

Compounds on the reference map, across all species
L-Serine; Palmitoyl-CoA; N-Acylsphingosine; Sphingosine; Ethanolamine phosphate; Sphingomyelin; Sphinganine; Sphinganine 1-phosphate; Glucosylceramide; Lactosylceramide; Psychosine; Galactosylceramide; 3-Dehydrosphinganine; Ceramide 1-phosphate; D-Glucosylsphingosine; Globoside; Lactosylceramide sulfate; Sphingosyl-phosphocholine; GM3; alpha-D-Galactosyl-(1->4)-beta-D-galactosyl-(1->4)-beta-D-glucosyl-(1<->1)-ceramide; N-Acetyl-D-galactosaminyl-(N-acetylneuraminyl)-D-galactosyl-D-glucosylceramide; D-Galactosyl-N-acetyl-D-galactosaminyl-(N-acetylneuraminyl)-D-galactosyl-D-glucosylceramide; Ceramide 2-aminoethylphosphonate; Ceramide phosphoethanolamine; Sphingosine 1-phosphate; Sulfatide; Digalactosylceramide; Digalactosylceramide sulfate; GM4; GA2; GA1; Dihydroceramide; Phytosphingosine; Phytoceramide; Gangliotriaosylceramide-II3 sulfate; Oxidized ceramide

Name of this pathway: Sphingolipid metabolism - Syngnathus scovelli (Gulf pipefish)
KEGG pathway sscv00600
Class: Metabolism > Lipid metabolism

Modules complete in this genome
- Lactosylceramide biosynthesis (M00066)
- Sphingosine biosynthesis (M00099)
- Sphingosine degradation (M00100)
- Sulfoglycolipids biosynthesis, ceramide/1-alkyl-2-acylglycerol => sulfatide/seminolipid (M00067)
- Ceramide biosynthesis (M00094)

Related pathways
- Glycine, serine and threonine metabolism; Glycosphingolipid biosynthesis - lacto and neolacto series; Glycosphingolipid biosynthesis - globo and isoglobo series; Glycosphingolipid biosynthesis - ganglio series
